One subsystem of EMBL GEMs Dictyoglomus thermophilum H 6 12 H 6 12 ATCC 35947, a genome-scale metabolic model of Dictyoglomus thermophilum H 6 12 H 6 12 ATCC 35947: 10 reactions and 8 genes.
The model file names no subsystems; reactions are grouped by the subsystem or pathway that their identifiers have in BiGG, VMH, KEGG or MetaCyc, so a group may be only a fragment of its pathway.

1. Alkaline phosphatase  Dihydroneopterin, EC 3.1.3.1
   2-Amino-4-hydroxy-6-(erythro-1,2,3-trihydroxypropyl)dihydropteridine triphosphate + 3 H2O → Dihydroneopterin + 2 H+ + 3 Phosphate  (cytosol)
   Genes: WP_012547015.1

2. Formate-tetrahydrofolate ligase, EC 6.3.4.3
   ATP + Formate + 5,6,7,8-Tetrahydrofolate → 10-Formyltetrahydrofolate + ADP + Phosphate  (cytosol)
   Genes: WP_012547432.1 or WP_012548652.1

3. Methenyltetrahydrofolate cyclohydrolase, EC 3.5.4.9
   H2O + 5,10-Methenyltetrahydrofolate ⇌ 10-Formyltetrahydrofolate + H+  (cytosol)
   Genes: WP_012547421.1 or WP_012547432.1 or WP_012548652.1

4. Glycolaldehyde dehydrogenase, EC 1.2.1.21
   Glycolaldehyde + H2O + NAD+ → Glycolate + 2 H+ + NADH  (cytosol)

5. 2-amino-4-hydroxy-6-hydroxymethyldihydropteridine diphosphokinase
   ATP + 2 Amino 4 hydroxy 6 hydroxymethyl 7 8 dihydropteridine → AMP + H+ + 2 Amino 4 hydroxy 6 hydroxymethyl 7 8 dihydropteridine diphosphate  (cytosol)
   Genes: WP_012548184.1

6. Dihydropteroate synthase, EC 2.5.1.15
   4-Aminobenzoate + 2 Amino 4 hydroxy 6 hydroxymethyl 7 8 dihydropteridine diphosphate → Dihydropteroate + Diphosphate  (cytosol)
   Genes: WP_012548005.1

7. Methylenetetrahydrofolate dehydrogenase (NADP), EC 1.5.1.5
   5,10-Methylenetetrahydrofolate + NADP+ ⇌ 5,10-Methenyltetrahydrofolate + NADPH  (cytosol)
   Genes: WP_012547432.1

8. Tetrahydrofolate aminomethyltransferase, EC 2.1.2.10
   H2O + 5,10-Methenyltetrahydrofolate → 5-Formyltetrahydrofolate + H+  (cytosol)
   Genes: WP_012548053.1

9. 5 formethyltetrahydrofolate cyclo ligase, EC 6.3.3.2
   5-Formyltetrahydrofolate + ATP → ADP + 5,10-Methenyltetrahydrofolate + Phosphate  (cytosol)
   Genes: WP_012548776.1

10. Methylenetetrahydrofolate dehydrogenase  NAD, EC 1.5.1.15
   5,10-Methylenetetrahydrofolate + NAD+ → 5,10-Methenyltetrahydrofolate + NADH  (cytosol)
   Genes: WP_012547432.1

Subsystem: Folate Metabolism